Pathway: Folate biosynthesis - Thiohalobacter thiocyanaticus
KEGG pathway ttc00790
Organism: Thiohalobacter thiocyanaticus (Prokaryotes > Bacteria > other Gammaproteobacteria > Thiohalobacter)
Projected from a reference pathway through KEGG orthologs, so not all of it need apply to this organism.
Class: Metabolism > Metabolism of cofactors and vitamins

[Tetrahydrofolate biosynthesis, GTP => THF (module M00126, complete in this genome)]
Step 1: GTP => Formamidopyrimidine nucleoside triphosphate. GTP + H2O <=> Formamidopyrimidine nucleoside triphosphate (R00428, EC 3.5.4.16). Catalysed by GTP cyclohydrolase IB: FOKN1_1191.
Step 2: Formamidopyrimidine nucleoside triphosphate => 2,5-Diaminopyrimidine nucleoside triphosphate. Formamidopyrimidine nucleoside triphosphate + H2O <=> 2,5-Diaminopyrimidine nucleoside triphosphate + Formate (R05046, EC 3.5.4.16). Catalysed by GTP cyclohydrolase IB: FOKN1_1191.
Step 3: 2,5-Diaminopyrimidine nucleoside triphosphate <=> 2,5-Diamino-6-(5'-triphosphoryl-3',4'-trihydroxy-2'-oxopentyl)-amino-4-oxopyrimidine (R05048, EC 3.5.4.16). Catalysed by GTP cyclohydrolase IB: FOKN1_1191.
Step 4: 2,5-Diamino-6-(5'-triphosphoryl-3',4'-trihydroxy-2'-oxopentyl)-amino-4-oxopyrimidine => 7,8-Dihydroneopterin 3'-triphosphate. 7,8-Dihydroneopterin 3'-triphosphate + H2O <=> 2,5-Diamino-6-(5'-triphosphoryl-3',4'-trihydroxy-2'-oxopentyl)-amino-4-oxopyrimidine (R04639, EC 3.5.4.16). Catalysed by GTP cyclohydrolase IB: FOKN1_1191.
Step 5: 7,8-Dihydroneopterin 3'-triphosphate => Dihydroneopterin phosphate. 7,8-Dihydroneopterin 3'-triphosphate + H2O <=> Dihydroneopterin phosphate + Diphosphate (R04638, EC 3.6.1.67). Catalysed by dihydroneopterin triphosphate diphosphatase: FOKN1_1087.
Step 6: Dihydroneopterin phosphate => 7,8-Dihydroneopterin. Reaction R04621. No gene is listed for this step.
Step 7: 7,8-Dihydroneopterin => 6-(Hydroxymethyl)-7,8-dihydropterin. 7,8-Dihydroneopterin <=> Glycolaldehyde + 6-(Hydroxymethyl)-7,8-dihydropterin (R03504, EC 4.1.2.25). Catalysed by 7,8-dihydroneopterin aldolase/epimerase/oxygenase: FOKN1_0441.
Step 8: 6-(Hydroxymethyl)-7,8-dihydropterin => 6-Hydroxymethyl-7,8-dihydropterin diphosphate. ATP + 6-(Hydroxymethyl)-7,8-dihydropterin <=> AMP + 6-Hydroxymethyl-7,8-dihydropterin diphosphate (R03503, EC 2.7.6.3). Catalysed by 2-amino-4-hydroxy-6-hydroxymethyldihydropteridine diphosphokinase: FOKN1_2576, FOKN1_0442.
Step 9: From the product of step 7: 6-(Hydroxymethyl)-7,8-dihydropterin => Dihydropteroate. 6-(Hydroxymethyl)-7,8-dihydropterin + 4-Aminobenzoate <=> Dihydropteroate + H2O (R03066, EC 2.5.1.15). Catalysed by dihydropteroate synthase: FOKN1_1703.
Step 10: From the product of step 8: 6-Hydroxymethyl-7,8-dihydropterin diphosphate => Dihydropteroate. 6-Hydroxymethyl-7,8-dihydropterin diphosphate + 4-Aminobenzoate <=> Diphosphate + Dihydropteroate (R03067, EC 2.5.1.15). Catalysed by dihydropteroate synthase: FOKN1_1703.
Step 11: Dihydropteroate => Dihydrofolate. ATP + Dihydropteroate + L-Glutamate <=> ADP + Orthophosphate + Dihydrofolate (R02237, EC 6.3.2.12, 6.3.2.17). Catalysed by dihydrofolate synthase / folylpolyglutamate synthase: FOKN1_1561.
Step 12: Dihydrofolate <=> Tetrahydrofolate. Tetrahydrofolate + NAD+ <=> Dihydrofolate + NADH + H+ (R00936, EC 1.5.1.3). Catalysed by dihydrofolate reductase: FOKN1_2887. Alternatively: Tetrahydrofolate + NADP+ <=> Dihydrofolate + NADPH + H+ (R00939, EC 1.5.1.3). Catalysed by dihydrofolate reductase: FOKN1_2887.

[PreQ1 biosynthesis, GTP => 7-Aminomethyl-7-deazaguanine (module M00988, complete in this genome)]
Step 1: GTP => Formamidopyrimidine nucleoside triphosphate. Reaction R00428 (FOKN1_1191), as in step 1 of module M00126.
Step 2: Formamidopyrimidine nucleoside triphosphate => 2,5-Diaminopyrimidine nucleoside triphosphate. Reaction R05046 (FOKN1_1191), as in step 2 of module M00126.
Step 3: 2,5-Diaminopyrimidine nucleoside triphosphate => 2,5-Diamino-6-(5'-triphosphoryl-3',4'-trihydroxy-2'-oxopentyl)-amino-4-oxopyrimidine. Reaction R05048 (FOKN1_1191), as in step 3 of module M00126.
Step 4: 2,5-Diamino-6-(5'-triphosphoryl-3',4'-trihydroxy-2'-oxopentyl)-amino-4-oxopyrimidine => 7,8-Dihydroneopterin 3'-triphosphate. Reaction R04639 (FOKN1_1191), as in step 4 of module M00126.
Step 5: 7,8-Dihydroneopterin 3'-triphosphate => 6-Carboxy-5,6,7,8-tetrahydropterin. 7,8-Dihydroneopterin 3'-triphosphate + H2O <=> 6-Carboxy-5,6,7,8-tetrahydropterin + Acetaldehyde + Triphosphate (R09959, EC 4.1.2.50). Catalysed by 6-pyruvoyltetrahydropterin/6-carboxytetrahydropterin synthase: FOKN1_1192.
Step 6: 6-Carboxy-5,6,7,8-tetrahydropterin => 7-Carboxy-7-carbaguanine. 6-Carboxy-5,6,7,8-tetrahydropterin <=> 7-Carboxy-7-carbaguanine + Ammonia (R10002, EC 4.3.99.3). Catalysed by 7-carboxy-7-deazaguanine synthase: FOKN1_1100.
Step 7: 7-Carboxy-7-carbaguanine => 7-Cyano-7-carbaguanine. 2 ATP + Ammonia + 7-Carboxy-7-carbaguanine <=> 2 AMP + 2 Diphosphate + 7-Cyano-7-carbaguanine (R09978, EC 6.3.4.20). Catalysed by 7-cyano-7-deazaguanine synthase: FOKN1_1101.
Step 8: 7-Cyano-7-carbaguanine => 7-Aminomethyl-7-carbaguanine. 7-Aminomethyl-7-carbaguanine + 2 NADP+ <=> 7-Cyano-7-carbaguanine + 2 NADPH + 2 H+ (R07605, EC 1.7.1.13). Catalysed by 7-cyano-7-deazaguanine reductase: FOKN1_1766.

[Molybdenum cofactor biosynthesis, GTP => molybdenum cofactor (module M00880, complete in this genome)]
Step 1: GTP => (8S)-3',8-Cyclo-7,8-dihydroguanosine 5'-triphosphate. GTP + S-Adenosyl-L-methionine + Reduced acceptor <=> (8S)-3',8-Cyclo-7,8-dihydroguanosine 5'-triphosphate + 5'-Deoxyadenosine + L-Methionine + Acceptor (R09394, EC 4.1.99.22). Catalysed by GTP 3',8-cyclase: FOKN1_0489.
Step 2: (8S)-3',8-Cyclo-7,8-dihydroguanosine 5'-triphosphate => Precursor Z. (8S)-3',8-Cyclo-7,8-dihydroguanosine 5'-triphosphate + H2O <=> Precursor Z + Diphosphate (R11372, EC 4.6.1.17). Catalysed by cyclic pyranopterin monophosphate synthase: FOKN1_0753.
Step 3: Precursor Z => Molybdopterin. Precursor Z + 2 Thiocarboxy-[sulfur-carrier protein] <=> Molybdopterin + 2 Sulfur-carrier protein (R09395, EC 2.8.1.12). Catalysed by molybdopterin synthase catalytic subunit: FOKN1_0755.
Step 4: Molybdopterin => Adenylated molybdopterin. ATP + Molybdopterin <=> Diphosphate + Adenylated molybdopterin (R09726, EC 2.7.7.75). Catalysed by molybdopterin adenylyltransferase: FOKN1_0404.
Step 5: Adenylated molybdopterin => Molybdoenzyme molybdenum cofactor. Adenylated molybdopterin + Molybdate <=> Molybdoenzyme molybdenum cofactor + AMP + H2O (R09735, EC 2.10.1.1). Catalysed by molybdopterin molybdotransferase: FOKN1_2450.

[Further reactions]
GTP => 2,5-Diamino-6-(5-phospho-D-ribosylamino)pyrimidin-4(3H)-one. GTP + 4 H2O <=> Formate + 2,5-Diamino-6-(5-phospho-D-ribosylamino)pyrimidin-4(3H)-one + 2 Orthophosphate (R00425, EC 3.5.4.25). Catalysed by 3,4-dihydroxy 2-butanone 4-phosphate synthase / GTP cyclohydrolase II: FOKN1_1185.
7,8-Dihydroneopterin 3'-triphosphate => 6-Pyruvoyltetrahydropterin. 7,8-Dihydroneopterin 3'-triphosphate <=> 6-Pyruvoyltetrahydropterin + Triphosphate (R04286, EC 4.2.3.12). Catalysed by 6-pyruvoyltetrahydropterin/6-carboxytetrahydropterin synthase: FOKN1_1192.
7,8-Dihydroneopterin => 7,8-Dihydroxanthopterin. 7,8-Dihydroneopterin + Oxygen <=> 7,8-Dihydroxanthopterin + Formate + Glycolaldehyde (R11037, EC 1.13.11.81). Catalysed by 7,8-dihydroneopterin aldolase/epimerase/oxygenase: FOKN1_0441.
7,8-Dihydroneopterin <=> 7,8-Dihydromonapterin (R11073, EC 5.1.99.8). Catalysed by 7,8-dihydroneopterin aldolase/epimerase/oxygenase: FOKN1_0441.
4-(beta-D-Ribofuranosyl)aniline 5'-phosphate + 6-Hydroxymethyl-7,8-dihydropterin diphosphate => N-[(7,8-Dihydropterin-6-yl)methyl]-4-(beta-D-ribofuranosyl)aniline 5'-phosphate. 6-Hydroxymethyl-7,8-dihydropterin diphosphate + 4-(beta-D-Ribofuranosyl)aniline 5'-phosphate <=> N-[(7,8-Dihydropterin-6-yl)methyl]-4-(beta-D-ribofuranosyl)aniline 5'-phosphate + Diphosphate (R10339, EC 2.5.1.105). Catalysed by 7,8-dihydropterin-6-yl-methyl-4-(beta-D-ribofuranosyl)aminobenzene 5'-phosphate synthase: FOKN1_1255.
Dihydrofolate <=> Folate. Dihydrofolate + NAD+ <=> Folate + NADH + H+ (R02235, EC 1.5.1.3). Catalysed by dihydrofolate reductase: FOKN1_2887.
Folate => Tetrahydrofolate. Tetrahydrofolate + 2 NAD+ <=> Folate + 2 NADH + 2 H+ (R00937, EC 1.5.1.3). Catalysed by dihydrofolate reductase: FOKN1_2887.
Tetrahydrofolate <=> THF-L-glutamate. ATP + Tetrahydrofolate + L-Glutamate <=> ADP + Orthophosphate + THF-L-glutamate (R00942, EC 6.3.2.17). Catalysed by dihydrofolate synthase / folylpolyglutamate synthase: FOKN1_1561.
Folate => Tetrahydrofolate. Tetrahydrofolate + 2 NADP+ <=> Folate + 2 NADPH + 2 H+ (R00940, EC 1.5.1.3). Catalysed by dihydrofolate reductase: FOKN1_2887.
Dihydrofolate <=> Folate. Dihydrofolate + NADP+ <=> Folate + NADPH + H+ (R02236, EC 1.5.1.3). Catalysed by dihydrofolate reductase: FOKN1_2887.
4a-Hydroxytetrahydrobiopterin => Dihydrobiopterin. 4a-Hydroxytetrahydrobiopterin <=> Dihydrobiopterin + H2O (R04734, EC 4.2.1.96). Catalysed by 4a-hydroxytetrahydrobiopterin dehydratase: FOKN1_2386, FOKN1_0718.
7,8-Dihydrobiopterin => Tetrahydrobiopterin. Tetrahydrobiopterin + NADP+ <=> 7,8-Dihydrobiopterin + NADPH + H+ (R11765, EC 1.5.1.3). Catalysed by dihydrofolate reductase: FOKN1_2887.
Molybdoenzyme molybdenum cofactor => Guanylyl molybdenum cofactor. Molybdoenzyme molybdenum cofactor + GTP <=> Guanylyl molybdenum cofactor + Diphosphate (R11581, EC 2.7.7.77). Catalysed by molybdenum cofactor guanylyltransferase: FOKN1_2448.
Molybdoenzyme molybdenum cofactor => Cytidylyl molybdenum cofactor. Molybdoenzyme molybdenum cofactor + CTP <=> Cytidylyl molybdenum cofactor + Diphosphate (R11582, EC 2.7.7.76). Catalysed by molybdenum cofactor cytidylyltransferase: FOKN1_2352.
4-Amino-4-deoxychorismate => 4-Aminobenzoate. 4-Amino-4-deoxychorismate <=> 4-Aminobenzoate + Pyruvate (R05553, EC 4.1.3.38). Catalysed by 4-amino-4-deoxychorismate lyase: FOKN1_1840.
Chorismate => 4-Amino-4-deoxychorismate. Chorismate + 2 L-Glutamine + H2O <=> 4-Amino-4-deoxychorismate + 2 L-Glutamate + Ammonia (R12939, EC 2.6.1.123). Catalysed by 4-amino-4-deoxychorismate synthase (2-amino-4-deoxychorismate-forming) component I: FOKN1_1839.
THF-polyglutamate <=> THF-polyglutamate. ATP + THF-polyglutamate(n) + L-Glutamate <=> ADP + Orthophosphate + THF-polyglutamate(n+1) (R04241, EC 6.3.2.17). Catalysed by dihydrofolate synthase / folylpolyglutamate synthase: FOKN1_1561.

[Modules complete in this genome]
Tetrahydrofolate biosynthesis, GTP => THF (M00126)
Molybdenum cofactor biosynthesis, GTP => molybdenum cofactor (M00880)
PreQ1 biosynthesis, GTP => 7-Aminomethyl-7-deazaguanine (M00988)
